Predicted complex CALHM2-GJB3-PRND
Organism: Homo sapiens
Complex Portal accession: CPX-21801

Components:
1. GJB3 (Gap junction beta-3 protein, UniProt O75712)
2. CALHM2 (Calcium homeostasis modulator protein 2, UniProt Q9HA72)
3. PRND (Prion-like protein doppel, UniProt Q9UKY0)

hu.MAP: huMAP3_10177.1
Evidence: machine learning method evidence used in automatic assertion (ECO:0008004)